Cell cycle organisation > mitosis and meiosis > meiotic recombination > DNA strand exchange
Allium sativum, MapMan bin assignment (PLAZA 5.0)

Identifier: 13.3.5.4
Parent bin: Cell cycle organisation > mitosis and meiosis > meiotic recombination
Child terms with annotated genes: Cell cycle organisation > mitosis and meiosis > meiotic recombination > DNA strand exchange > DMC1-recruitment protein (BRCA2) (2); Cell cycle organisation > mitosis and meiosis > meiotic recombination > DNA strand exchange > RAD51c-XRCC3 accessory DSB repair heterodimer (2); Cell cycle organisation > mitosis and meiosis > meiotic recombination > DNA strand exchange > RPA presynaptic filament assembly factor complex (68); Cell cycle organisation > mitosis and meiosis > meiotic recombination > DNA strand exchange > HOP2-MND1 presynaptic filament stabilization complex (11)

Cell cycle organisation > mitosis and meiosis > meiotic recombination > DNA strand exchange > DMC1-recruitment protein (BRCA2) (2):
Asa2G05610, Asa1G03680

Cell cycle organisation > mitosis and meiosis > meiotic recombination > DNA strand exchange > RAD51c-XRCC3 accessory DSB repair heterodimer (2):
Asa3G04488, Asa6G02635

Cell cycle organisation > mitosis and meiosis > meiotic recombination > DNA strand exchange > RPA presynaptic filament assembly factor complex (68):
Asa0G02015 Asa0G03142 Asa0G03251 Asa0G03488 Asa0G04028 Asa0G04790 Asa0G05664 Asa1G00679 Asa1G00988 Asa1G02176 Asa1G02316 Asa1G02789 Asa1G04238 Asa2G00026 Asa2G00055 Asa2G00139 Asa2G01251 Asa2G03504 Asa2G04206 Asa2G04493 Asa2G04618 Asa2G04883 Asa2G04892 Asa2G06718 Asa2G07485
Asa3G02704 Asa3G02710 Asa3G03533 Asa3G03997 Asa3G04023 Asa3G04431 Asa3G04475 Asa3G05017 Asa4G00016 Asa4G00443 Asa4G02196 Asa4G06498 Asa4G06556 Asa5G01362 Asa5G02712 Asa5G04450 Asa5G05340 Asa5G05358 Asa5G05360 Asa5G05551 Asa5G05990 Asa6G02014 Asa6G04288 Asa6G04323 Asa6G05079
Asa6G05668 Asa6G05728 Asa6G06574 Asa6G07103 Asa7G00695 Asa7G02284 Asa7G02703 Asa7G02738 Asa7G02823 Asa7G03047 Asa7G05035 Asa7G05383 Asa7G05872 Asa8G00003 Asa8G00641 Asa8G01928 Asa8G02189 Asa8G06220

Cell cycle organisation > mitosis and meiosis > meiotic recombination > DNA strand exchange > HOP2-MND1 presynaptic filament stabilization complex (11):
Asa0G00682, Asa1G01865, Asa1G01866, Asa2G01758, Asa2G04242, Asa3G00109, Asa3G00110, Asa4G04486, Asa4G04487, Asa7G07731, Asa7G07732
